EMBL GEMs Moraxella porci DSM 25326 CCUG 54912: Nitrogen metabolism
Organism: Moraxella porci DSM 25326 CCUG 54912
5 reactions and 5 genes.
The model file names no subsystems; reactions are grouped by the subsystem or pathway that their identifiers have in BiGG, VMH, KEGG or MetaCyc, so a group may be only a fragment of its pathway.

- CO2 + 5,10-Methylenetetrahydrofolate + NADH + Ammonium → Glycine + NAD+ + 5,6,7,8-Tetrahydrofolate in the cytosol. GLYCL 2 (EC 2.1.2.10), encoded by WP_078317530.1.
- CO2 + H2O ⇌ Carbonic acid in the cytosol. Carboxylic acid dissociation, encoded by WP_078318091.1.
- H+ + NADH + 2 Nitric oxide → H2O + Nitrous oxide + NAD+ in the cytosol. NADH:flavorubredoxin oxidoreductase (EC 1.7.1.14), encoded by WP_078253585.1 and WP_078318325.1.
- Ubiquinol-8 [cytosol] + Nitrate [periplasm] → Ubiquinone-8 [cytosol] + H2O [periplasm] + Nitrite [periplasm]. Nitrate reductase (Ubiquinol-8), no gene assigned.
- Menaquinol 8 [cytosol] + 2 Nitric oxide [periplasm] → Menaquinone 8 [cytosol] + H2O [periplasm] + Nitrous oxide [periplasm]. Nitric Oxide reductase (cytochrome b) periplasmic, encoded by WP_078318386.1.

Genes: WP_078317530.1, WP_078318091.1, WP_078253585.1, WP_078318325.1, WP_078318386.1